Malonyl-CoA biosynthesis in Paenibacillus spiritus

Class: Lipid metabolism. Proteins placed by automatic annotation (unreviewed entries).

Sub-pathway: malonyl-CoA from acetyl-CoA
Step 1 of 1: biotin carboxylase (EC 6.3.4.14). Genes: accC (F4V43_03045, A0A5J5GH37)
  N(6)-biotinyl-L-lysyl-[protein] + hydrogencarbonate + ATP = N(6)-carboxybiotinyl-L-lysyl-[protein] + ADP + phosphate + H(+) [RHEA:13501]
Step 1 of 1: acetyl-CoA carboxytransferase (EC 2.1.3.15). Genes: accD (F4V43_15440, A0A5J5FZD5), accA (F4V43_15445, A0A5J5FZI8)
  N(6)-carboxybiotinyl-L-lysyl-[protein] + acetyl-CoA = N(6)-biotinyl-L-lysyl-[protein] + malonyl-CoA [RHEA:54728]
